ZFYVE9: predicted functional interactions
Reactome functional interaction network. Organism: Homo sapiens.

ZFYVE9 has a predicted functional interaction (classifier score) with ZFYVE16 (0.94).